A KEGG organism pathway
Organism: Halomonas halophila (Prokaryotes > Bacteria > other Gammaproteobacteria > Halomonas)
The steps and any description are KEGG's general ones. This genome's genes are matched to them by orthology.

## Reaction sequence 1
1) L-Aspartate => 4-Phospho-L-aspartate. ATP + L-Aspartate <=> ADP + 4-Phospho-L-aspartate (R00480, EC 2.7.2.4). Catalysed by aspartate kinase: QWG60_14165.
2) 4-Phospho-L-aspartate => L-Aspartate 4-semialdehyde. L-Aspartate 4-semialdehyde + Orthophosphate + NADP+ <=> 4-Phospho-L-aspartate + NADPH + H+ (R02291, EC 1.2.1.11). Catalysed by aspartate-semialdehyde dehydrogenase: asd (QWG60_07185).
3) L-Aspartate 4-semialdehyde => (2S,4S)-4-Hydroxy-2,3,4,5-tetrahydrodipicolinate. L-Aspartate 4-semialdehyde + Pyruvate <=> (2S,4S)-4-Hydroxy-2,3,4,5-tetrahydrodipicolinate + H2O (R10147, EC 4.3.3.7). Catalysed by 4-hydroxy-tetrahydrodipicolinate synthase: dapA (QWG60_13585).
4) (2S,4S)-4-Hydroxy-2,3,4,5-tetrahydrodipicolinate => 2,3,4,5-Tetrahydrodipicolinate. 2,3,4,5-Tetrahydrodipicolinate + NAD+ + H2O <=> (2S,4S)-4-Hydroxy-2,3,4,5-tetrahydrodipicolinate + NADH + H+ (R04198, EC 1.17.1.8). Catalysed by 4-hydroxy-tetrahydrodipicolinate reductase: dapB (QWG60_15775). Alternatively: 2,3,4,5-Tetrahydrodipicolinate + NADP+ + H2O <=> (2S,4S)-4-Hydroxy-2,3,4,5-tetrahydrodipicolinate + NADPH + H+ (R04199, EC 1.17.1.8). Catalysed by 4-hydroxy-tetrahydrodipicolinate reductase: dapB.
5) 2,3,4,5-Tetrahydrodipicolinate => N-Succinyl-2-L-amino-6-oxoheptanedioate. Succinyl-CoA + 2,3,4,5-Tetrahydrodipicolinate + H2O <=> CoA + N-Succinyl-2-L-amino-6-oxoheptanedioate (R04365, EC 2.3.1.117). Catalysed by 2,3,4,5-tetrahydropyridine-2,6-dicarboxylate N-succinyltransferase: dapD (QWG60_14505).
6) N-Succinyl-2-L-amino-6-oxoheptanedioate <=> N-Succinyl-LL-2,6-diaminoheptanedioate. N-Succinyl-LL-2,6-diaminoheptanedioate + 2-Oxoglutarate <=> N-Succinyl-2-L-amino-6-oxoheptanedioate + L-Glutamate (R04475, EC 2.6.1.17). Catalysed by acetylornithine/N-succinyldiaminopimelate aminotransferase: QWG60_02360; N-succinyldiaminopimelate aminotransferase: dapC (QWG60_14495).
7) N-Succinyl-LL-2,6-diaminoheptanedioate => LL-2,6-Diaminoheptanedioate. N-Succinyl-LL-2,6-diaminoheptanedioate + H2O <=> Succinate + LL-2,6-Diaminoheptanedioate (R02734, EC 3.5.1.18). Catalysed by succinyl-diaminopimelate desuccinylase: dapE (QWG60_14510).
8) LL-2,6-Diaminoheptanedioate <=> meso-2,6-Diaminoheptanedioate (R02735, EC 5.1.1.7). Catalysed by diaminopimelate epimerase: dapF (QWG60_15940).
9) meso-2,6-Diaminoheptanedioate => L-Lysine. meso-2,6-Diaminoheptanedioate <=> L-Lysine + CO2 (R00451, EC 4.1.1.20). Catalysed by diaminopimelate decarboxylase: lysA (QWG60_15935).

## Further reactions
* meso-2,6-Diaminoheptanedioate => UDP-N-acetylmuramoyl-L-alanyl-gamma-D-glutamyl-meso-2,6-diaminopimelate. ATP + UDP-N-acetylmuramoyl-L-alanyl-D-glutamate + meso-2,6-Diaminoheptanedioate <=> ADP + Orthophosphate + UDP-N-acetylmuramoyl-L-alanyl-gamma-D-glutamyl-meso-2,6-diaminopimelate (R02788, EC 6.3.2.13). Catalysed by UDP-N-acetylmuramoyl-L-alanyl-D-glutamate--2,6-diaminopimelate ligase: QWG60_10895.
* UDP-N-acetylmuramoyl-L-alanyl-gamma-D-glutamyl-meso-2,6-diaminopimelate => UDP-N-acetylmuramoyl-L-alanyl-D-glutamyl-6-carboxy-L-lysyl-D-alanyl-D-alanine. ATP + UDP-N-acetylmuramoyl-L-alanyl-gamma-D-glutamyl-meso-2,6-diaminopimelate + D-Alanyl-D-alanine <=> ADP + Orthophosphate + UDP-N-acetylmuramoyl-L-alanyl-D-glutamyl-6-carboxy-L-lysyl-D-alanyl-D-alanine (R04617, EC 6.3.2.10). Catalysed by UDP-N-acetylmuramoyl-tripeptide--D-alanyl-D-alanine ligase: murF (QWG60_10890).
* L-Homoserine <=> L-Aspartate 4-semialdehyde. L-Homoserine + NAD+ <=> L-Aspartate 4-semialdehyde + NADH + H+ (R01773, EC 1.1.1.3). Catalysed by homoserine dehydrogenase: QWG60_14715.
* L-Homoserine <=> L-Aspartate 4-semialdehyde. L-Homoserine + NADP+ <=> L-Aspartate 4-semialdehyde + NADPH + H+ (R01775, EC 1.1.1.3). Catalysed by homoserine dehydrogenase: QWG60_14715.

Name of this pathway: Lysine biosynthesis - Halomonas halophila
KEGG pathway hhao00300
Class: Metabolism > Amino acid metabolism

## Modules complete in this genome
* Lysine biosynthesis, succinyl-DAP pathway, aspartate => lysine (M00016)
